Amino acids and related molecules in Treponema primitia ZAS 1
Subsystem of EMBL GEMs Treponema primitia ZAS 1, a genome-scale metabolic model of Treponema primitia ZAS 1. It holds 5 reactions and 3 genes.
The model file names no subsystems; reactions are grouped by the subsystem or pathway that their identifiers have in BiGG, VMH, KEGG or MetaCyc, so a group may be only a fragment of its pathway.

- (R)-2,3-Dihydroxy-3-methylpentanoate -> H2O + R 2 Oxo 3 methylpentanoate in the cytosol. Dihydroxy acid dehydratase  2 3 dihydroxy 3 methylpentanoate, encoded by WP_010257995.1.
- H2O + L-Isoleucine + NAD+ <-> H+ + NADH + Ammonium + R 2 Oxo 3 methylpentanoate in the cytosol. Isoleucine dehydrogenase (EC 1.4.1.20, 1.4.1.9), no gene assigned.
- H2O + 4-Imidazolone-5-propanoate -> N-Formimidoyl-L-glutamate in the cytosol. Imidazolonepropionase (EC 3.5.2, 3.5.2.7), encoded by WP_010258596.1.
- O-Succinyl-L-homoserine + Methanethiol -> H+ + L-Methionine + Succinate in the cytosol. O succinylhomoserine lyase  methanethiol (EC 4.2.99.9), no gene assigned.
- L-Cysteine + H2O -> H+ + Hydrogen sulfide + Ammonium + Pyruvate in the cytosol. Tryptophanase  L cysteine (EC 4.4.1.1, 4.4.1.28, 4.4.1.8), encoded by WP_010262565.1.